Complex: Predicted complex COXFA4-NME1-NME2-NME3 and others
Organism: Homo sapiens
Complex Portal accession: CPX-11068

Components:
- COXFA4 (Cytochrome c oxidase subunit FA4, UniProt O00483)
- NME4 (Nucleoside diphosphate kinase D, mitochondrial, UniProt O00746)
- NME1 (Nucleoside diphosphate kinase A, UniProt P15531)
- NME2 (Nucleoside diphosphate kinase B, UniProt P22392)
- NME3 (Nucleoside diphosphate kinase C, UniProt Q13232)

hu.MAP: huMAP3_04679.1
Evidence: machine learning method evidence used in automatic assertion (ECO:0008004)